Formaldehyde degradation in Paraburkholderia fungorum

Class: One-carbon metabolism. Proteins placed by automatic annotation (unreviewed entries).

Sub-pathway: formate from formaldehyde (H(4)MPT route)
Step 3 of 5: methenyltetrahydromethanopterin cyclohydrolase (EC 3.5.4.27). Genes: mch (SAMN05443245_6083, A0A1H1JDF7)
  5,10-methenyl-5,6,7,8-tetrahydromethanopterin + H2O = N(5)-formyl-5,6,7,8-tetrahydromethanopterin + H(+) [RHEA:19053]
Step 4 of 5: formylmethanofuran--tetrahydromethanopterin N-formyltransferase (EC 2.3.1.101). Genes: ffsA (SAMN05443245_6059, A0A1H1JCD0)
  N-formylmethanofuran + 5,6,7,8-tetrahydromethanopterin + H(+) = N(5)-formyl-5,6,7,8-tetrahydromethanopterin + methanofuran [RHEA:18061]
